(R)-pantothenate biosynthesis in Metarhizium rileyi

Class: Cofactor biosynthesis. Proteins placed by automatic annotation (unreviewed entries).

Sub-pathway: (R)-pantoate from 3-methyl-2-oxobutanoate
Step 1 of 2: 3-methyl-2-oxobutanoate hydroxymethyltransferase (EC 2.1.2.11). Genes: NOR_00272 (A0A167KFV9)
  (6R)-5,10-methylene-5,6,7,8-tetrahydrofolate + 3-methyl-2-oxobutanoate + H2O = 2-dehydropantoate + (6S)-5,6,7,8-tetrahydrofolate [RHEA:11824]

Sub-pathway: (R)-pantothenate from (R)-pantoate and beta-alanine
Step 1 of 1: pantoate--beta-alanine ligase (AMP-forming) (EC 6.3.2.1). Genes: NOR_02891 (A0A162JLW5)
  (R)-pantoate + beta-alanine + ATP = (R)-pantothenate + AMP + diphosphate + H(+) [RHEA:10912]
